Hopanoid biosynthesis in Neorhodopirellula pilleata

Class: Secondary metabolite biosynthesis. Proteins placed by automatic annotation (unreviewed entries).

Other members. Genes: sqhC (Pla100_42060, A0A5C6A359)
